Inositol phosphate metabolism - Stenotrophomonas indicatrix
KEGG pathway sinc00562
Organism: Stenotrophomonas indicatrix (Prokaryotes > Bacteria > other Gammaproteobacteria > Stenotrophomonas)
The steps and any description are KEGG's general ones. This genome's genes are matched to them by orthology.
Class: Metabolism > Carbohydrate metabolism

[Reactions]
- 1D-myo-Inositol 3-phosphate => myo-Inositol. 1D-myo-Inositol 3-phosphate + H2O <=> myo-Inositol + Orthophosphate (R01187, EC 3.1.3.25). Catalysed by myo-inositol-1(or 4)-monophosphatase: suhB (DAIF1_28500).
- 1-Phosphatidyl-D-myo-inositol => Inositol 1-phosphate. 1-Phosphatidyl-D-myo-inositol + H2O <=> Inositol 1-phosphate + 1,2-Diacyl-sn-glycerol (R03332, EC 3.1.4.3). Catalysed by phospholipase C: plcN (DAIF1_15790).
- Inositol 1-phosphate => myo-Inositol. Inositol 1-phosphate + H2O <=> myo-Inositol + Orthophosphate (R01185, EC 3.1.3.25). Catalysed by myo-inositol-1(or 4)-monophosphatase: suhB.
- 3-Oxopropanoate => Acetyl-CoA. 3-Oxopropanoate + CoA + NAD+ <=> Acetyl-CoA + CO2 + NADH + H+ (R00705, EC 1.2.1.18, 1.2.1.27). Catalysed by malonate-semialdehyde dehydrogenase (acetylating) / methylmalonate-semialdehyde dehydrogenase: mmsA (DAIF1_02320).
- 3-Oxopropanoate => Acetyl-CoA. 3-Oxopropanoate + CoA + NADP+ <=> Acetyl-CoA + CO2 + NADPH + H+ (R00706, EC 1.2.1.18). Catalysed by malonate-semialdehyde dehydrogenase (acetylating) / methylmalonate-semialdehyde dehydrogenase: mmsA.
- Glycerone phosphate => D-Glyceraldehyde 3-phosphate. D-Glyceraldehyde 3-phosphate <=> Glycerone phosphate (R01015, EC 5.3.1.1). Catalysed by triosephosphate isomerase (TIM): tpiA (DAIF1_29440).
- myo-Inositol 4-phosphate => myo-Inositol. myo-Inositol 4-phosphate + H2O <=> myo-Inositol + Orthophosphate (R01186, EC 3.1.3.25). Catalysed by myo-inositol-1(or 4)-monophosphatase: suhB.
- Phytic acid => D-myo-Inositol 1,2,4,5,6-pentakisphosphate. Phytic acid + H2O <=> D-myo-Inositol 1,2,4,5,6-pentakisphosphate + Orthophosphate (R03371, EC 3.1.3.8). Catalysed by 3-phytase: DAIF1_16460.
